Pathway: Fatty acid elongation - Elizabethkingia miricola
KEGG pathway elb00062
Organism: Elizabethkingia miricola (Prokaryotes > Bacteria > Bacteroidota > Elizabethkingia)
The steps and any description are KEGG's general ones. This genome's genes are matched to them by orthology.
Class: Metabolism > Lipid metabolism

Reactions
  3-Oxoacyl-CoA <=> (3S)-3-Hydroxyacyl-CoA. (3S)-3-Hydroxyacyl-CoA + NAD+ <=> 3-Oxoacyl-CoA + NADH + H+ (R01778, EC 1.1.1.35). Catalysed by 3-hydroxyacyl-CoA dehydrogenase: mmgB_2 (VO54_01782).
  3-Oxohexanoyl-CoA <=> (S)-Hydroxyhexanoyl-CoA. (S)-Hydroxyhexanoyl-CoA + NAD+ <=> 3-Oxohexanoyl-CoA + NADH + H+ (R04748, EC 1.1.1.35). Catalysed by 3-hydroxyacyl-CoA dehydrogenase: mmgB_2.
  3-Oxooctanoyl-CoA <=> (S)-3-Hydroxyoctanoyl-CoA. (S)-3-Hydroxyoctanoyl-CoA + NAD+ <=> 3-Oxooctanoyl-CoA + NADH + H+ (R04745, EC 1.1.1.35). Catalysed by 3-hydroxyacyl-CoA dehydrogenase: mmgB_2.
  3-Oxodecanoyl-CoA <=> (S)-Hydroxydecanoyl-CoA. (S)-Hydroxydecanoyl-CoA + NAD+ <=> 3-Oxodecanoyl-CoA + NADH + H+ (R04743, EC 1.1.1.35). Catalysed by 3-hydroxyacyl-CoA dehydrogenase: mmgB_2.
  3-Oxododecanoyl-CoA <=> (S)-3-Hydroxydodecanoyl-CoA. (S)-3-Hydroxydodecanoyl-CoA + NAD+ <=> 3-Oxododecanoyl-CoA + NADH + H+ (R04741, EC 1.1.1.35). Catalysed by 3-hydroxyacyl-CoA dehydrogenase: mmgB_2.
  3-Oxotetradecanoyl-CoA <=> (S)-3-Hydroxytetradecanoyl-CoA. (S)-3-Hydroxytetradecanoyl-CoA + NAD+ <=> 3-Oxotetradecanoyl-CoA + NADH (R04739, EC 1.1.1.35). Catalysed by 3-hydroxyacyl-CoA dehydrogenase: mmgB_2.
  3-Oxopalmitoyl-CoA <=> (S)-3-Hydroxyhexadecanoyl-CoA. (S)-3-Hydroxyhexadecanoyl-CoA + NAD+ <=> 3-Oxopalmitoyl-CoA + NADH + H+ (R04737, EC 1.1.1.35). Catalysed by 3-hydroxyacyl-CoA dehydrogenase: mmgB_2.
